A KEGG organism pathway
Organism: Parasaccharibacter sp. TMW 2.1888 (Prokaryotes > Bacteria > Alphaproteobacteria > Parasaccharibacter)
Genes are placed on KEGG's reference pathway by orthology. The organism may not use every step.

## Reactions
- Malonyl-CoA + Acyl-carrier protein => Malonyl-[acyl-carrier protein]. Malonyl-CoA + Acyl-carrier protein <=> CoA + Malonyl-[acyl-carrier protein] (R01626, EC 2.3.1.39). Catalysed by [acyl-carrier-protein] S-malonyltransferase: fabD (DTQ13_00140).
- Apo-[acyl-carrier protein] => Acyl-carrier protein. CoA + Apo-[acyl-carrier protein] <=> Adenosine 3',5'-bisphosphate + Acyl-carrier protein (R01625, EC 2.7.8.7). Catalysed by holo-[acyl-carrier protein] synthase: DTQ13_07440.

## Other genes on the map
- DTQ13_00060: acyl carrier protein [K02078]
- DTQ13_00130: acyl carrier protein [K02078]
- DTQ13_05200: acyl carrier protein [K02078]

Name of this pathway: Mycolic acid biosynthesis - Parasaccharibacter sp. TMW 2.1888
KEGG pathway parz00074
Class: Metabolism > Lipid metabolism
